Organism: Medicago truncatula
Source: MtruncatulaCyc table of 20230103 (computationally predicted pathway/genome database)

Steps:
1. a 5,10-methylenetetrahydrofolate + 3-methyl-2-oxobutanoate + H2O => 2-dehydropantoate + a tetrahydrofolate (EC 2.1.2.11)
   enzyme: 3-methyl-2-oxobutanoate hydroxymethyltransferase, encoded by MtrunA17_Chr2g0297571, MtrunA17_Chr4g0019161, MtrunA17_Chr4g0019191, MtrunA17_Chr4g0019211, MtrunA17_Chr4g0019241, MtrunA17_Chr8g0348291
2. 2-dehydropantoate + NADPH + H+ => (R)-pantoate + NADP+ (EC 1.1.1.169)
   no enzyme is linked to this step in the database
3. β-alanine + (R)-pantoate + ATP => H+ + (R)-pantothenate + diphosphate + AMP (EC 6.3.2.1)
   enzyme: pantothenate synthetase, encoded by MtrunA17_Chr7g0237571
4. (R)-pantothenate + ATP => H+ + (R)-4'-phosphopantothenate + ADP (EC 2.7.1.33)
   enzyme: pantothenate kinase, encoded by MtrunA17_Chr3g0117581, MtrunA17_Chr7g0260651, MtrunA17_Chr8g0365801

Genes (10): MtrunA17_Chr2g0297571, MtrunA17_Chr4g0019161, MtrunA17_Chr4g0019191, MtrunA17_Chr4g0019211, MtrunA17_Chr4g0019241, MtrunA17_Chr8g0348291, MtrunA17_Chr7g0237571, MtrunA17_Chr3g0117581, MtrunA17_Chr7g0260651, MtrunA17_Chr8g0365801

Pathway name: phosphopantothenate biosynthesis I

Identifier: PANTO-PWY
Synonyms: vitamin B5 biosynthesis
Pathway class: Phosphopantothenate Biosynthesis
Linked pathways: β-alanine -> β Alanine Biosynthesis; (R)-4'-phosphopantothenate -> coenzyme A biosynthesis I (bacteria); L-valine -> L-valine biosynthesis; (R)-4'-phosphopantothenate -> coenzyme A biosynthesis I (bacteria); 3-methyl-2-oxobutanoate -> L-valine biosynthesis
Evidence in the reference record: experimental

Summary (from the reference record of this pathway):
Pantothenate (vitamin B5) is the universal precursor for the synthesis of the 4'-phosphopantetheine moiety of coenzyme A and acyl carrier protein. Only plants and microorganisms can synthesize pantothenate de novo. In contrast to the bacterial biosynthesis of pantothenate (phosphopantothenate biosynthesis I), plant pathways for pantothenate formation are incomplete. Feeding studies in Pisum sativum leaf discs support the existence of a similar biosynthesis pathway of pantothenate via pantoate: when fed with [14C]valine, the radiolabel was incorporated into α-oxoisovalerate, oxopantoate and pantoate. A number of enzymes involved in pantothenate biosynthesis have recently been studied in Arabidopsis through complementation experiments using E.coli pantothenate biosynthetic mutants [PMID 14675432]. The origin of plant β-alanine is uncertain but appears to be different from that of bacteria which synthesize it from L-aspartate. Instead plants seem to produce β-alanine from a variety of other sources, like polyamines, uracil and propionate (see β-alanine biosynthesis II).
